EMBL GEMs Ornithinimicrobium pekingense DSM 21552: Pentose and glucuronate interconversions
Organism: Ornithinimicrobium pekingense DSM 21552
3 reactions and 2 genes.
The model file names no subsystems; reactions are grouped by the subsystem or pathway that their identifiers have in BiGG, VMH, KEGG or MetaCyc, so a group may be only a fragment of its pathway.

1. Ribitol transport in via proton symporter
   H+ [extracellular space] + Ribitol [extracellular space] -> H+ [cytosol] + Ribitol [cytosol]

2. Ribitol dehydrogenase, EC 1.1.1.56
   NAD+ + Ribitol <-> H+ + NADH + D-Ribulose  (cytosol)
   Genes: WP_022922587.1

3. RBK Dr, EC 2.7.1.16, 2.7.1.47
   ATP + D-Ribulose -> ADP + H+ + D-Ribulose 5-phosphate  (cytosol)
   Genes: WP_022922308.1